Sulfur Metabolism (Ethanesulfonate) (SMP0425441)

Organism: [Bacteroides] pectinophilus ATCC 43243
Category: Metabolite Pathway / Metabolic
Propagated by homology from SMP0000942

Reactions among these elements
1. 2-Aminoacrylic acid => 2-iminopropanoate
2. 2-iminopropanoate + Water + Hydrogen Ion => Ammonium + Pyruvic acid
3. Adenosine triphosphate + Hydrogen Ion + Sulfate => Adenosine phosphosulfate + Pyrophosphate; catalyst: sulfate adenylyltransferase, Sulfate adenylyltransferase
4. O-Acetylserine + Hydrogen sulfide => Hydrogen Ion + Acetic acid + L-Cysteine; catalyst: cysteine synthase
5. O-Acetylserine => Hydrogen Ion + Acetic acid + L-Cysteine; catalyst: cysteine synthase

Proteins
ABC transporter; Sulfate adenylyltransferase subunit 2; Aminotransferase; Cysteine synthase; Uncharacterized protein; ABC transporter substrate-binding protein; Spermidine/putrescine import ATP-binding protein PotA; Pyruvate dehydrogenase

Genes in the diagram
BACPEC_01338, BACPEC_01209, cysD, BACPEC_01661, BACPEC_02123, BACPEC_01210

Compounds and other labels in the diagram
2-Aminoacrylic acid; 2-iminopropanoate; 4Fe-4S; ABC Transporter; Acetic acid; Acetylhomoserine; Adenosine 3',5'-diphosphate; Adenosine diphosphate; Adenosine phosphosulfate; Adenosine triphosphate; Aminoacetaldehyde; Ammonium; Carbon dioxide; Cyanide;  ethanesulfonate; Flavin Mononucleotide; FMNH2; Hydrogen Ion; Hydrogen sulfide; L-Cysteine; Magnesium; NADP; NADPH; O-Acetylserine; oxidized thioredoxin ; Oxoglutaric acid; Oxygen; Phosphate; Phosphoadenosine phosphosulfate; Protein; Pyridoxal 5'-phosphate; Pyrophosphate; Pyruvic acid; reduced thioredoxin; Succinic acid; Sulfate; Sulfite; Taurine; Thiocyanate; Thiosulfate; Water; Betaine aldehyde

Description
The sulfur metabolism pathway starts in three possible ways. The first is the uptake of sulfate through an active transport reaction via a sulfate transport system containing an ATP-binding protein which hydrolyses ATP. Sulfate is converted by the sulfate adenylyltransferase enzymatic complex to adenosine phosphosulfate through the addition of adenine from a molecule of ATP, along with one phosphate group. Adenosine phosphosulfate is further converted to phoaphoadenosine phosphosulfate through an ATP hydrolysis and dehydrogenation reaction by the adenylyl-sulfate kinase. Phoaphoadenosine phosphosulfate is finally dehydrogenated and converted to sulfite by phosphoadenosine phosphosulfate reductase. This reaction requires magnesium, and adenosine 3',5'-diphosphate is the bi-product. A thioredoxin is also oxidized. Sulfite can also be produced from the dehydrogenation of cyanide along with the conversion of thiosulfate to thiocyanate by the thiosulfate sulfurtransferase enzymatic complex. Sulfite next undergoes a series of reactions that lead to the production of pyruvic acid, which is a precursor for pathways such as gluconeogenesis. The first reaction in this series is the conversion of sulfite to hydrogen sulfide through hygrogenation and the deoxygenation of sulfite to form a water molecule. The reaction is catalyzed by the sulfite reductase [NADPH] flavoprotein alpha and beta components. Siroheme, 4Fe-4S, flavin mononucleotide, and FAD function as cofactors or prosthetic groups. Hydrogen sulfide next undergoes dehydrogenation in a reversible reaction to form L-Cysteine and acetic acid, via the cysteine synthase complex and the coenzyme pyridoxal 5'-phosphate. L-Cysteine is dehydrogenated and converted to 2-aminoacrylic acid (a bronsted acid) and hydrogen sulfide(which may be reused) by a larger enzymatic complex composed of cysteine synthase A/B, protein malY, cystathionine-β-lyase, and tryptophanase, along with the coenzyme pyridoxal 5'-phosphate. 2-aminoacrylic acid isomerizes to 2-iminopropanoate, which along with a water molecule and a hydrogen ion is lastly converted to pyruvic acid and ammonium in a spontaneous fashion. The second possible initial starting point for sulfur metabolism is the import of taurine(an alternate sulfur source) into the cytoplasm via the taurine ABC transporter complex. Taurine, oxoglutaric acid, and oxygen are converted to sulfite by the alpha-ketoglutarate-dependent taurine dioxygenase. Carbon dioxide, succinic acid, and aminoacetaldehyde are bi-products of this reaction. Sulfite next enters pyruvic acid synthesis as already described. The third variant of sulfur metabolism starts with the import of an alkyl sulfate, in this case 1-butanesulfonate, into the cytoplasm via an aliphatic sulfonate ABC transporter complex which hydrolyses ATP. 1-butanesulfonate is dehydrogenated and along with oxygen is converted to sulfite and betaine aldehyde by the FMNH2-dependent alkanesulfonate monooxygenase enzyme. Water and flavin mononucleotide(which is used in a subsequent reaction as a prosthetic group) are also produced. Sulfite is next converted to pyruvic acid by the process already described.